Organism: Malus domestica
Source: MapMan bin assignment (PLAZA 5.0)

Genes assigned to this bin (5):
MD03G1252500, MD04G1057300, MD06G1050700, MD11G1274400, MD11G1274700

MapMan bin: Chromatin organisation > post-translational histone modification > histone lysine methylation > class-I histone methyltransferase activities > PRC2 histone methylation complex > VRN/FIS/EMF core subcomplexes > component EMF2/VRN2/FIS2
Identifier: 12.3.3.2.1.1.3
Parent bin: Chromatin organisation > post-translational histone modification > histone lysine methylation > class-I histone methyltransferase activities > PRC2 histone methylation complex > VRN/FIS/EMF core subcomplexes
